Gut microbiome atlas model msp_0609: Lipopolysaccharide biosynthesis
Organism: unclassified Bacteroides (metagenomic species pangenome msp_0609)
13 reactions.
The model file names no subsystems; reactions are grouped by the subsystem or pathway that their identifiers have in BiGG, VMH, KEGG or MetaCyc, so a group may be only a fragment of its pathway.

- H2O + Phosphoenolpyruvate + D-Arabinose5-phosphate => Phosphate + H+ + 3-Deoxy-D-manno-octulosonate8-phosphate in the cytosol. 2-Dehydro-3-deoxy-D-octonate-8-phosphate (EC 2.5.1.55, 4.1.2.16), no gene assigned.
- H2O + 3-Deoxy-D-manno-octulosonate8-phosphate => Phosphate + H+ + KDO in the cytosol. 3-Deoxy-D-manno-octulosonate-8-phosphate 8-phosphohydrolase (EC 3.1.3.45), no gene assigned.
- CTP + KDO => PPi + CMP-KDO in the cytosol. CTP:3-deoxy-D-manno-octulosonate cytidylyltransferase (EC 2.7.7.38), no gene assigned.
- CMP-KDO + Lipid IV(A) <=> CMP + KDO-lipid IV(A) in the cytosol. 3-deoxy-D-manno-octulosonic acid transferase (EC 2.-.-.-), no gene assigned.
- CMP-KDO + KDO-lipid IV(A) <=> CMP + kdo2-lipid iva in the cytosol. 3-deoxy-D-manno-octulosonic acid transferase (EC 2.-.-.-), no gene assigned.
- kdo2-lipid iva + Dodecanoyl-ACP => Lauroyl-KDO2-lipid IV(A) + ACP in the cytosol. Endotoxin Synthesis (lauroyl transferase) (EC 2.3.1.-), no gene assigned.
- H2O + D-Glycero-D-manno-heptose1-7-bisphosphate => Phosphate + H+ + D-Glycero-D-manno-heptose1-phosphate in the cytosol. D-glycero-D-manno-heptose 1,7-bisphosphate phosphatase (EC 3.1.-.-), no gene assigned.
- UDP-N-acetylglucosamine + HMA => UDP-3-O-(beta-hydroxymyristoyl)-N-acetylglucosamine + ACP in the cytosol. (R)-3-Hydroxytetradecanoly-[acyl-carrier-protein]:UDP-N-acetyl- (EC 2.3.1.129), no gene assigned.
- H2O + UDP-3-O-(beta-hydroxymyristoyl)-N-acetylglucosamine => Acetate + UDP-3-O-(beta-hydroxymyristoyl)-D-glucosamine in the cytosol. UDP-3-O-acetylglucosamine deacetylase (EC 3.5.1.-), no gene assigned.
- UDP-3-O-(beta-hydroxymyristoyl)-D-glucosamine + HMA => H+ + UDP-2,3-bis(3-hydroxytetradecanoyl)glucosamine + ACP in the cytosol. UDP-3-O-(3-hydroxymyristoyl)glucosamine acyltransferase (EC 2.3.1.-), no gene assigned.
- H2O + UDP-2,3-bis(3-hydroxytetradecanoyl)glucosamine => UMP + Lipid X in the cytosol. UDP-2,3-bis(3-hydroxytetradecanoyl)glucosamine diphosphatase (EC 3.6.1.-), no gene assigned.
- UDP-2,3-bis(3-hydroxytetradecanoyl)glucosamine + Lipid X <=> UDP + Lipid A disaccharide in the cytosol. UDP-2,3-bis(3-hydroxytetradecanoyl)-beta-D-glucosamine:2,3-bis-(3- (EC 2.4.1.182), no gene assigned.
- ATP + Lipid A disaccharide => ADP + Lipid IV(A) in the cytosol. ATP:2,3,2',3'-tetrakis(3-hydroxytetradecanoyl)-D-glucosaminyl-beta- (EC 2.7.1.130), no gene assigned.